A KEGG organism pathway
Organism: Ralstonia nicotianae (Prokaryotes > Bacteria > Betaproteobacteria > Ralstonia)
The steps and any description are KEGG's general ones. This genome's genes are matched to them by orthology.

Reactions:
(S)-3-Acetyloctanal => 2-Methyl-3-n-amyl-dihydropyrrole. (S)-3-Acetyloctanal + Amino acid <=> 2-Methyl-3-n-amyl-dihydropyrrole + 2-Oxo acid (R11672, EC 2.6.1.-). Catalysed by 3-acetyloctanal aminotransferase: GO999_22995.
Malonyl-CoA => Dodecanoyl-[acyl-carrier protein]. Malonyl-CoA + Acetyl-CoA <=> Dodecanoyl-[acyl-carrier protein] (R11671). Catalysed by 3-oxoacyl-[acyl-carrier protein] reductase: GO999_23475, fabG (GO999_23765), GO999_13945, fabG (GO999_14490), GO999_05165, GO999_05940, fabG (GO999_11225); enoyl-[acyl-carrier protein] reductase I: fabI (GO999_10590); [acyl-carrier-protein] S-malonyltransferase: fabD (GO999_11230).

The pathway described above: Prodigiosin biosynthesis - Ralstonia nicotianae
KEGG pathway rnc00333
Class: Metabolism > Biosynthesis of other secondary metabolites
